Transport in Gardnerella sp. DNF01162
Subsystem of 1973155.3 (emmamglass/bacterialvaginosis_interactions), a genome-scale metabolic model of Gardnerella sp. DNF01162. It holds 61 reactions.
The model file names no subsystems; reactions are grouped by the subsystem or pathway that their identifiers have in BiGG, VMH, KEGG or MetaCyc, so a group may be only a fragment of its pathway.

1. Sulfite Reductase (methylmenaquinone) (rxn13746_c)
   Sulfite [extracellular] + 3 methymenaquinol 7 [extracellular] <-> 3 methylmenaquinone 7 [cytosol] + 3 H2O [cytosol] + H2S [cytosol]

2. Co(III) Reductase: S. oneidensis (rxn13679_c)
   2 Co3+ [extracellular] + methymenaquinol 7 [extracellular] <-> 2 H+ [cytosol] + 2 Co2+ [cytosol] + methylmenaquinone 7 [cytosol]

3. cobalt (Co+2) transport via diffusion (extracellular to periplasm) (rxn08241_c)
   Co2+ [extracellular] <-> Co2+ [cytosol]

4. Fe (III) Reductase (methylmenaquinone 7: 2H per 2 e-) (rxn13703_c)
   2 fe3 [extracellular] + methymenaquinol 7 [extracellular] <-> 2 H+ [cytosol] + 2 Fe2+ [cytosol] + methylmenaquinone 7 [cytosol]

5. Tetrathionate Reductase (rxn13752_c)
   Tetrathionate [extracellular] + methymenaquinol 7 [extracellular] <-> 2 H2S2O3 [cytosol] + methylmenaquinone 7 [cytosol]

6. dAMP transport via diffusion (extracellular to periplasm) (rxn08303_c)
   dAMP [extracellular] <-> dAMP [cytosol]

7. sulfate transport exchange via proton symport (rxn10604_c)
   H+ [extracellular] + Sulfite [extracellular] <-> H+ [cytosol] + Sulfite [cytosol]

8. Dipeptide transport (ala-his) (rxn30265_c)
   L-ala-L-his [extracellular] <-> L-ala-L-his [cytosol]

9. - (rxn32282_c)
   Malonyl-CoA [extracellular] <-> Malonyl-CoA [cytosol]

10. magnesium transport in/out via permease (no H+) (rxn05616_c), EC 1.A.35.-.-
   Mg [extracellular] <-> Mg [cytosol]

11. all-trans-Octaprenyl diphosphate (rxn09732_c)
   Farnesylfarnesylgeraniol [extracellular] <-> Farnesylfarnesylgeraniol [cytosol]

12. catechol transport via diffusion (extracellular to periplasm) (rxn12789_c)
   Catechol [extracellular] <-> Catechol [cytosol]

13. 5-Methyltetrahydrofolate mitochondrial transport via diffusion (rxn09789_c)
   5-Methyltetrahydrofolate [extracellular] <-> 5-Methyltetrahydrofolate [cytosol]

14. TRANS-RXN0-479.cp (rxn29219_c)
   Selenite [extracellular] + H2O [extracellular] + ATP [cytosol] <-> ADP [cytosol] + Phosphate [cytosol] + H+ [cytosol] + Selenite [cytosol]

15. Acyl-[acyl-carrier-protein] transporter, mitochondrial (rxn13152_c)
   Acetyl-ACP [extracellular] <-> Acetyl-ACP [cytosol]

16. fatty acid peroxisomal transport via ABC system (rxn09851_c)
   Tetradecenoyl-CoA [extracellular] + H2O [extracellular] + ATP [cytosol] <-> Tetradecenoyl-CoA [cytosol] + ADP [cytosol] + Phosphate [cytosol] + H+ [cytosol]

17. LalaDgluMdapDala (pentapeptide) transport via diffusion (extracellular to periplasm) (rxn08009_c)
   L-alanine-D-glutamate-meso-2,6-diaminoheptanedioate-D-alanine [extracellular] <-> L-alanine-D-glutamate-meso-2,6-diaminoheptanedioate-D-alanine [cytosol]

18. Oxaloacetate Decarboxylase (na pump) (rxn30509_c)
   Oxaloacetate [extracellular] + H+ [extracellular] + 2 Na+ [extracellular] <-> CO2 [cytosol] + Pyruvate [cytosol] + 2 Na+ [cytosol]

19. Intracellular_FADH2_transport (rxn31570_c)
   FADH2 [extracellular] <-> FADH2 [cytosol]

20. TRANS-RXN0-480.cp (rxn29220_c)
   Selenocysteine [extracellular] <-> Selenocysteine [cytosol]

21. fatty acid peroxisomal transport (rxn09842_c)
   tetracosanoate [extracellular] <-> tetracosanoate [cytosol]

22. Dipeptide transport (ala-leu) (rxn30267_c)
   L-ala-L-leu [extracellular] <-> L-ala-L-leu [cytosol]

23. D-alanyl-D-alanine (DalaDala) transport via diffusion (extracellular to periplasm) (rxn08099_c)
   Ala-Ala [extracellular] <-> Ala-Ala [cytosol]

24. Trans-Rxnavi-26433.Ce.Brachyexp.Cpd0-1133_Cpd0-1133 (rxn29456_c)
   Celloheptaose [extracellular] <-> Celloheptaose [cytosol]

25. sphinganine 1-phosphate transport (rxn32535_c)
   Sphinganine 1-phosphate [extracellular] <-> Sphinganine 1-phosphate [cytosol]

26. Farnesyl Pyrophosphate Transport (rxn34371_c)
   Farnesyldiphosphate [extracellular] <-> Farnesyldiphosphate [cytosol]

27. fructoselysine transporter via diffusion (extracellular) (rxn08534_c)
   fructoselysine [extracellular] <-> fructoselysine [cytosol]

28. Fructoselysine transport via proton symport (periplasm) (rxn08533_c)
   fructoselysine [extracellular] + H+ [extracellular] <-> H+ [cytosol] + fructoselysine [cytosol]

29. Dipeptide transport (met-ala) (rxn30281_c)
   L-met-L-ala [extracellular] <-> L-met-L-ala [cytosol]

30. squalene endoplamic reticular transport (rxn09639_c)
   Supraene [extracellular] <-> Supraene [cytosol]

31. L-Prolinylglycine transport via diffusion (extracellular to periplasm) (rxn09190_c)
   L-Prolinylglycine [extracellular] <-> L-Prolinylglycine [cytosol]

32. JM_Cre_733 (rxn34088_c)
   Oxaloacetate [extracellular] + H+ [extracellular] + Citrate [extracellular] <-> Citrate [cytosol] + Oxaloacetate [cytosol] + H+ [cytosol]

33. Acyl-[acyl-carrier-protein] transporter, mitochondrial (rxn13157_c)
   hexadecanoyl-acp [extracellular] <-> hexadecanoyl-acp [cytosol]

34. Chloride/Proton Antiport (rxn08233_c)
   2 Cl- [extracellular] + H+ [extracellular] <-> H+ [cytosol] + 2 Cl- [cytosol]

35. 3-methyl-2-oxobutanoate transport, diffusion, mitochondrial (rxn09799_c)
   3-Methyl-2-oxobutanoate [extracellular] <-> 3-Methyl-2-oxobutanoate [cytosol]

36. Transport of dethiobiotin, mitochondrial (rxn13121_c)
   Dethiobiotin [extracellular] <-> Dethiobiotin [cytosol]

37. calcium (Ca+2) transport via diffusion (extracellular to periplasm) (rxn08186_c)
   Ca2+ [extracellular] <-> Ca2+ [cytosol]

38. 3-Methyl-2-oxopentanoate transport, diffusion, mitochondrial (rxn09798_c)
   3MOP [extracellular] <-> 3MOP [cytosol]

39. UDP-N-acetyl-D-glucosamine transport via diffusion (extracellular to periplasm) (rxn09342_c)
   UDP-N-acetylglucosamine [extracellular] <-> UDP-N-acetylglucosamine [cytosol]

40. Thiamine Diphosphate Transport (Plastidial Membrane) (rxn32561_c)
   TPP [extracellular] <-> TPP [cytosol]

41. manganese transport in via permease (no H+) (rxn08947_c)
   Mn2+ [extracellular] <-> Mn2+ [cytosol]

42. Dipeptide transport (ala-gln) (rxn30269_c)
   L-ala-L-gln [extracellular] <-> L-ala-L-gln [cytosol]

43. glucose transport via diffusion (extracellular to periplasm) (rxn08617_c)
   D-Glucose [extracellular] <-> D-Glucose [cytosol]

44. Cotransport of L-histidine and H+ (rxn44825_c)
   2 H+ [extracellular] + 2 L-Histidine [extracellular] <-> 2 H+ [cytosol] + 2 L-Histidine [cytosol]

45. Trans-Rxnbwi-115637.Ce.Maizeexp.Ile_Ile (rxn05244_c)
   H+ [extracellular] + L-Isoleucine [extracellular] <-> H+ [cytosol] + L-Isoleucine [cytosol]

46. Trans-Rxnbwi-115637.Ce.Maizeexp.Trp_Trp (rxn05663_c), EC 2.A.3.1.-
   L-Tryptophan [extracellular] + H+ [extracellular] <-> L-Tryptophan [cytosol] + H+ [cytosol]

47. - (rxn32502_c)
   L-Glutamate [extracellular] + L-Proline [extracellular] <-> L-Glutamate [cytosol] + L-Proline [cytosol]

48. Cotransport of L-phenylalanine and H+ (rxn40745_c)
   2 L-Phenylalanine [extracellular] + 2 H+ [extracellular] <-> 2 L-Phenylalanine [cytosol] + 2 H+ [cytosol]

49. Trans-Rxnbwi-115637.Ce.Maizeexp.Tyr_Tyr (rxn05301_c), EC 2.A.3.1.-
   L-Tyrosine [extracellular] + H+ [extracellular] <-> H+ [cytosol] + L-Tyrosine [cytosol]

50. Aspartate:Na+ symporter (rxn34357_c)
   L-Aspartate [extracellular] + Na+ [extracellular] <-> L-Aspartate [cytosol] + Na+ [cytosol]

51. Trans-Rxnbwi-115637.Ce.Maizeexp.Asn_Asn (rxn05508_c)
   H+ [extracellular] + L-Asparagine [extracellular] <-> H+ [cytosol] + L-Asparagine [cytosol]

52. sodium independent glutamine/arginine exchange (rxn27379_c)
   L-Arginine [extracellular] + L-Glutamine [extracellular] <-> L-Arginine [cytosol] + L-Glutamine [cytosol]

53. Cotransport of L-glycine and H+ (rxn42058_c)
   2 Glycine [extracellular] + 2 H+ [extracellular] <-> 2 Glycine [cytosol] + 2 H+ [cytosol]

54. Trans-Rxnbwi-115637.Ce.Maizeexp.Thr_Thr (rxn05300_c)
   H+ [extracellular] + L-Threonine [extracellular] <-> H+ [cytosol] + L-Threonine [cytosol]

55. Trans-Rxnbwi-115637.Ce.Maizeexp.Val_Val (rxn05669_c)
   H+ [extracellular] + L-Valine [extracellular] <-> H+ [cytosol] + L-Valine [cytosol]

56. Cotransport of L-leucine and H+ (rxn46214_c)
   2 H+ [extracellular] + 2 L-Leucine [extracellular] <-> 2 H+ [cytosol] + 2 L-Leucine [cytosol]

57. Cotransport of L-methionine and H+ (rxn47471_c)
   2 L-Methionine [extracellular] + 2 H+ [extracellular] <-> 2 L-Methionine [cytosol] + 2 H+ [cytosol]

58. Cotransport of L-alanine and H+ (rxn47859_c)
   2 L-Alanine [extracellular] + 2 H+ [extracellular] <-> 2 L-Alanine [cytosol] + 2 H+ [cytosol]

59. L-Lysine Transport Out Via Proton Antiport Reversible (rxn05305_c)
   L-Lysine [extracellular] + H+ [extracellular] <-> L-Lysine [cytosol] + H+ [cytosol]

60. Cotransport of L-cysteine and H+ (rxn47074_c)
   2 H+ [extracellular] + 2 L-Cysteine [extracellular] <-> 2 H+ [cytosol] + 2 L-Cysteine [cytosol]

61. Cotransport of L-serine and H+ (rxn42988_c)
   2 L-Serine [extracellular] + 2 H+ [extracellular] <-> 2 L-Serine [cytosol] + 2 H+ [cytosol]